AGORA2 Clostridium stercorarium subsp stercorarium DSM 8532: Vitamin B2 metabolism
Organism: Clostridium stercorarium subsp stercorarium DSM 8532
3 reactions and 3 genes.

1. GTP diphosphokinase (GTPDPK), EC 2.7.6.5
   ATP + GTP -> AMP + Guanosine 3-diphosphate 5-triphosphate + H+  (cytosol)
   Genes: CLST_RS06605 or CLST_RS10650

2. Riboflavin Kinase (RBFK), EC 2.7.1.26
   ATP + Riboflavin -> ADP + FMN + H+  (cytosol)
   Genes: CLST_RS05135 and CLST_RS05135

3. FMN Adenylyltransferase (FMNAT), EC 2.7.7.2
   ATP + FMN + H+ -> FAD + Diphosphate  (cytosol)
   Genes: CLST_RS05135 and CLST_RS05135